Organism: Scytalopus superciliaris. Proteins placed by automatic annotation (unreviewed entries).

Sub-pathway: pyridoxal 5'-phosphate from pyridoxal
Step 1 of 1: pyridoxal kinase (EC 2.7.1.35). Genes: Pdxk (SCYSUP_R08294, A0A7L1YV07)
  pyridoxal + ATP = pyridoxal 5'-phosphate + ADP + H(+) [RHEA:10224]
  pyridoxamine + ATP = pyridoxamine 5'-phosphate + ADP + H(+) [RHEA:25104]
  pyridoxine + ATP = pyridoxine 5'-phosphate + ADP + H(+) [RHEA:25108]

Sub-pathway: pyridoxal 5'-phosphate from pyridoxine 5'-phosphate
Step 1 of 1: pyridoxal 5'-phosphate synthase (EC 1.4.3.5). Genes: Pnpo_1 (SCYSUP_R07041, A0A7L1Y6S4)
  pyridoxine 5'-phosphate + O2 = pyridoxal 5'-phosphate + H2O2 [RHEA:15149]
  pyridoxamine 5'-phosphate + O2 + H2O = pyridoxal 5'-phosphate + H2O2 + NH4(+) [RHEA:15817]

Not placed at a step:
Other members. Genes: Pnpo_0 (SCYSUP_R07040, A0A7L1Y9A9)

Pathway: pyridoxal 5'-phosphate salvage (cofactor metabolism) in Scytalopus superciliaris.
